Amino sugar and nucleotide sugar metabolism - Aliinostoc maniaoense TIOX60
KEGG pathway amat00520
Organism: Aliinostoc maniaoense TIOX60
Projected from a reference pathway through KEGG orthologs, so not all of it need apply to this organism.
Only part of this genome's gene assignments is listed here.
Class: Metabolism > Glycan biosynthesis and metabolism

UDP-GlcNAc biosynthesis, prokaryotes, Fru-6P => UDP-GlcNAc (module M00909, complete in this genome)
(1) D-Fructose 6-phosphate => D-Glucosamine 6-phosphate. Reaction R00768.
(2) D-Glucosamine 6-phosphate <=> alpha-D-Glucosamine 1-phosphate. Reaction R02060.
(3) alpha-D-Glucosamine 1-phosphate => N-Acetyl-alpha-D-glucosamine 1-phosphate. Acetyl-CoA + alpha-D-Glucosamine 1-phosphate <=> CoA + N-Acetyl-alpha-D-glucosamine 1-phosphate (R05332, EC 2.3.1.157). Catalysed by bifunctional UDP-N-acetylglucosamine pyrophosphorylase / glucosamine-1-phosphate N-acetyltransferase: glmU (ACPZ3T_12675).
(4) N-Acetyl-alpha-D-glucosamine 1-phosphate => UDP-N-acetyl-alpha-D-glucosamine. UTP + N-Acetyl-alpha-D-glucosamine 1-phosphate <=> Diphosphate + UDP-N-acetyl-alpha-D-glucosamine (R00416, EC 2.7.7.23). Catalysed by bifunctional UDP-N-acetylglucosamine pyrophosphorylase / glucosamine-1-phosphate N-acetyltransferase: glmU.

Further reactions
* UDP-glucose <=> UDP-alpha-D-galactose (R00291, EC 5.1.3.2). Catalysed by UDP-glucose 4-epimerase: galE (ACPZ3T_12530), galE (ACPZ3T_14225).

Modules complete in this genome
* UDP-GlcNAc biosynthesis, prokaryotes, Fru-6P => UDP-GlcNAc (M00909)
* UDP-MurNAc biosynthesis, Fru-6P => UDP-MurNAc (M00995)
